Organism: Salibacterium qingdaonense. Proteins placed by automatic annotation (unreviewed entries).

Sub-pathway: acetyl-CoA from acetate
Step 1 of 2: acetate kinase (EC 2.7.2.1). Genes: ackA (SAMN04488054_11918, A0A1I4NMM8)
  acetate + ATP = acetyl phosphate + ADP [RHEA:11352]

Pathway: acetyl-CoA biosynthesis (metabolic intermediate biosynthesis) in Salibacterium qingdaonense.
